Cell wall organisation > cutin and suberin > cuticular lipid formation > alkane-forming pathway > CER1-CER3 alkane-forming complex > aldehyde-generating component CER3
Malus domestica, MapMan bin assignment (PLAZA 5.0)

Identifier: 21.9.1.7.1.2
Parent bin: Cell wall organisation > cutin and suberin > cuticular lipid formation > alkane-forming pathway > CER1-CER3 alkane-forming complex

Genes assigned to this bin (1):
- MD13G1273200
